Organism: Mangrovicoccus algicola. Proteins placed by automatic annotation (unreviewed entries).

Sub-pathway: AMP from ADP
Step 1 of 1: adenylate kinase (EC 2.7.4.3). Genes: adk (ICN82_04225, A0A8J7CUE9)
  AMP + ATP = 2 ADP [RHEA:12973]

Sub-pathway: AMP from adenine
Step 1 of 1: adenine phosphoribosyltransferase (EC 2.4.2.7). Genes: apt (ICN82_06100, A0A8J6YXL4)
  AMP + diphosphate = 5-phospho-alpha-D-ribose 1-diphosphate + adenine [RHEA:16609]

Pathway: AMP biosynthesis via salvage pathway (purine metabolism) in Mangrovicoccus algicola.
